# RNA processing > pre-mRNA splicing > spliceosome assembly and disassembly > RNA helicase activities > RNA helicase (Prp28)

Organism: Lupinus albus
Source: MapMan bin assignment (PLAZA 5.0)

Genes assigned to this bin (1):
- Lalb_Chr07g0176901

Identifier: 16.2.7.1.3
Parent bin: RNA processing > pre-mRNA splicing > spliceosome assembly and disassembly > RNA helicase activities
